Penicillium digitatum PHI26 (Pendi1)

Carbohydrate-active enzymes of this genome, by CAZy family (JGI protein ids).
Taxonomy ID: 1170229
Lineage: cellular organisms; Eukaryota; Opisthokonta; Fungi; Dikarya; Ascomycota; saccharomyceta; Pezizomycotina; leotiomyceta; Eurotiomycetes; Eurotiomycetidae; Eurotiales; Aspergillaceae; Penicillium; Penicillium digitatum
PMID: 23171342
Glycoside Hydrolases (GH) in 179 proteins; GlycosylTransferases (GT) in 91 proteins; Polysaccharide Lyases (PL) in 6 proteins; Carbohydrate Esterases (CE) in 14 proteins; Auxiliary Activitys (AA) in 30 proteins; Carbohydrate-Binding Modules (CBM) in 31 proteins

GH1
  5258
  7908
  6459
GH2
  996
  6461
  5975
  6583
GH3
  29
  7382
  3825
  2576
  6646
  2386
  6089
  3666
  3923
  7952
  79
  6025
  7310
  2623
  3749
GH5
  4921
  3690
  407
  5700
  5977
  977
  7342
GH5+CBM1
  2351
GH6
  8897
GH7
  5749
GH7+CBM1
  7341
GH10+CBM1
  7158
GH11
  65
GH12
  1285
  4468
GH13
  8929
  8380
  8930
  5054
  4744
GH13+CBM20
  4252
GH13+GH133
  2135
GH13+GT5
  4745
  2575
  5136
  8928
GH15
  7977
GH15+CBM20
  4253
GH16
  6816
  6481
  7410
  3017
  8791
  4584
  4881
  7409
  7227
  7640
  3822
  6607
  7283
  8784
GH17
  6904
  5146
  8869
  551
  2462
GH18
  4640
  7869
  7134
  2701
  2687
  2943
GH18+CBM18+GH18
  5025
GH20
  41
  2910
GH28
  4323
  4244
  4356
  1408
  2276
  5636
  2078
  3769
GH30
  2723
GH31
  3234
  2996
  7282
  8008
  4648
  7423
GH32
  4312
  3931
  5409
GH35
  4152
  5329
  2876
  5492
GH36
  312
  922
GH37
  6935
GH38
  1317
GH43
  6669
  7390
  1496
GH47
  5509
  6910
  3245
  5890
  5279
  1129
GH51
  1636
  8902
GH53
  5537
GH54+CBM42
  7662
GH55
  6381
  5299
  7109
GH63
  3801
GH64
  5932
GH65
  5401
GH67
  2382
GH71
  6470
  3663
  4732
  7571
  5673
GH71+CBM24+CBM24
  378
GH72
  1371
  5089
  463
GH72+CBM43
  4272
  690
  7997
GH75
  3687
GH76
  6467
  2107
  4153
  6460
  1086
  4404
GH78
  5635
  8605
  5051
  596
GH79
  594
GH81
  4449
GH92
  597
  7172
  4161
  7421
GH93
  6021
  7356
GH95
  7909
GH105
  6444
GH114
  3684
  8984
GH125
  204
GH128
  8410
GH131
  7430
GH132
  5360
  2765
GH135
  8983
  8592
GH154
  5530
GH162
  683
GHnc
  8828
  761
  8307
  5867
  8099
  8827
GHnc+CBM50
  1314
GT1
  5527
  6254
  1324
  8818
  6951
  3922
GT2
  2522
  9058
  7208
  1142
  1482
  6585
  8839
  8950
  7789
  2059
  6584
  1284
  1573
  7584
GT3
  4633
GT4
  6207
  5546
  1722
  7320
  8986
  7312
  298
GT8
  4232
  1222
  7251
  6041
GT15
  1769
  4098
  2426
GT20
  5678
  7083
  1178
  183
  6390
GT21
  2638
GT22
  5900
  7008
  8234
  5368
GT24
  6241
GT31
  3200
  1979
GT32
  3882
  2721
  7292
  2179
  6648
  2480
  689
  4913
GT33
  7191
GT34
  8435
  7414
GT35
  7684
GT39
  1254
  197
GT41
  2998
GT48
  6902
GT50
  993
GT57
  5070
  222
GT58
  1788
GT59
  5114
GT62
  764
  6746
  9031
GT66
  1944
GT69
  2596
  8027
GT71
  3854
  1702
GT76
  8509
GT90
  5189
  7639
  6043
  3016
GTnc
  8733
  4228
  8406
  1098
  5032
PL1
  4130
  2918
  4866
PL3
  8528
PL4
  7335
  5413
CE4
  3257
  7315
CE5
  5361
  935
CE8
  3768
  532
  5062
CE9
  7956
CE12
  1472
  8305
CE16
  5699
CEnc
  3088
AA1
  2497
  1329
  1720
  5190
  8341
  4695
AA2
  7155
  5902
AA3
  4319
  3060
  9066
  7955
  2727
  7995
  1391
  3496
  2329
  57
  8772
  7989
  2667
  4069
  6426
AA4
  2582
AA6
  2947
AA7
  931
AA9
  7588
AA11
  4704
  349
AA16
  5305
CBM1
  1927
CBM18
  5079
CBM18+CE4+CBM18
  265
CBM18+GH16
  5842
CBM21
  6534
CBM48
  3862
CBM48+GH13
  4108
CBM50
  1633
  3467
  347
CBM50+CBM18
  5627
  7103
CBM50+CBM18+GH18
  1792
CBM50+CBM50+CBM50+CBM50+CBM50
  1790
CBM63
  2537
CBM87+CE18
  8985